# Galactose metabolism - Paenimyroides ceti
KEGG pathway pcet00052
Organism: Paenimyroides ceti (Prokaryotes > Bacteria > Bacteroidota > Paenimyroides)
The steps and any description are KEGG's general ones. This genome's genes are matched to them by orthology.
Only part of this genome's gene assignments is listed here.
Class: Metabolism > Carbohydrate metabolism

Reactions
* UDP-alpha-D-galactose <=> UDP-glucose. UDP-glucose <=> UDP-alpha-D-galactose (R00291, EC 5.1.3.2). Catalysed by UDP-glucose 4-epimerase: galE (ACKVMI_06075).
